One subsystem of EMBL GEMs Quasibacillus thermotolerans SGZ 8, a genome-scale metabolic model of Quasibacillus thermotolerans SGZ 8: 4 reactions and 9 genes.
The model file names no subsystems; reactions are grouped by the subsystem or pathway that their identifiers have in BiGG, VMH, KEGG or MetaCyc, so a group may be only a fragment of its pathway.

reaction | equation | compartment | EC | gene rule | PMID
Alcohol dehydrogenase  glycerol  NADP | D-Glyceraldehyde + H+ + NADPH => Glycerol + NADP+ | cytosol | 1.1.1.72 | WP_039233138.1 or WP_039237883.1 | -
Glycerol dehydratase | Glycerol => H2O + 3-Hydroxypropanal | cytosol | 4.2.1.30 | WP_039235372.1 and WP_039235375.1 and WP_039235379.1 | -
Dihydroxyacetone kinase | ATP + Dihydroxyacetone => ADP + Dihydroxyacetone phosphate + H+ | cytosol | 2.7.1.29 | WP_039233113.1 | -
D-Glyceraldehyde dehydrogenase | D-Glyceraldehyde + H2O + NAD+ => (R)-Glycerate + 2 H+ + NADH | cytosol | 1.2.1.3 | WP_039230943.1 or WP_039237145.1 or WP_039237212.1 | -

Subsystem: Glycerolipid metabolism